Phosphatidylglycerol biosynthesis in Streptococcus pyogenes

Class: Phospholipid metabolism. Proteins placed by automatic annotation (unreviewed entries).

Sub-pathway: phosphatidylglycerol from CDP-diacylglycerol
Step 1 of 2: CDP-diacylglycerol--glycerol-3-phosphate 1-phosphatidyltransferase (EC 2.7.8.5). Genes: pgsA (O87532)
  a CDP-1,2-diacyl-sn-glycerol + sn-glycerol 3-phosphate = a 1,2-diacyl-sn-glycero-3-phospho-(1'-sn-glycero-3'-phosphate) + CMP + H(+) [RHEA:12593]
